A KEGG organism pathway
Organism: Flavisolibacter ginsenosidimutans (Prokaryotes > Bacteria > Bacteroidota > Flavisolibacter)
Genes are placed on KEGG's reference pathway by orthology. The organism may not use every step.

Reaction sequence 1:
1) L-Glutamate => L-Glutamyl-tRNA(Glu). tRNA(Glu) + L-Glutamate + ATP <=> L-Glutamyl-tRNA(Glu) + Diphosphate + AMP (R05578, EC 6.1.1.17). Catalysed by glutamyl-tRNA synthetase: FSB75_13350.
2) L-Glutamyl-tRNA(Glu) => (S)-4-Amino-5-oxopentanoate. L-Glutamyl-tRNA(Glu) + NADPH + H+ <=> (S)-4-Amino-5-oxopentanoate + tRNA(Glu) + NADP+ (R04109, EC 1.2.1.70). Catalysed by glutamyl-tRNA reductase: hemA (FSB75_18150).
3) (S)-4-Amino-5-oxopentanoate => 5-Aminolevulinate. 5-Aminolevulinate <=> (S)-4-Amino-5-oxopentanoate (R02272, EC 5.4.3.8). Catalysed by glutamate-1-semialdehyde 2,1-aminomutase: FSB75_00025, FSB75_00310, hemL (FSB75_18180), FSB75_21610.
4) 5-Aminolevulinate => Porphobilinogen. 2 5-Aminolevulinate <=> Porphobilinogen + 2 H2O (R00036, EC 4.2.1.24). Catalysed by porphobilinogen synthase: hemB (FSB75_18175).
5) Porphobilinogen => Hydroxymethylbilane. 4 Porphobilinogen + H2O <=> Hydroxymethylbilane + 4 Ammonia (R00084, EC 2.5.1.61). Catalysed by hydroxymethylbilane synthase: hemC (FSB75_18155).
6) Hydroxymethylbilane => Uroporphyrinogen III. Hydroxymethylbilane <=> Uroporphyrinogen III + H2O (R03165, EC 4.2.1.75). Catalysed by uroporphyrinogen-III synthase: FSB75_18160, FSB75_18205.
7) Uroporphyrinogen III => Coproporphyrinogen III. Uroporphyrinogen III <=> Coproporphyrinogen III + 4 CO2 (R03197, EC 4.1.1.37). Catalysed by uroporphyrinogen decarboxylase: hemE (FSB75_18165).
8) Coproporphyrinogen III => Protoporphyrinogen IX. Coproporphyrinogen III + Oxygen <=> Protoporphyrinogen IX + 2 CO2 + 2 H2O (R03220, EC 1.3.3.3). Catalysed by coproporphyrinogen III oxidase: hemF (FSB75_18170). Alternatively: Coproporphyrinogen III + 2 S-Adenosyl-L-methionine <=> Protoporphyrinogen IX + 2 CO2 + 2 L-Methionine + 2 5'-Deoxyadenosine (R06895, EC 1.3.98.3). Catalysed by oxygen-independent coproporphyrinogen III oxidase: hemN (FSB75_05770).
9) Protoporphyrinogen IX => Protoporphyrin. Protoporphyrinogen IX + 3 Acceptor <=> Protoporphyrin + 3 Reduced acceptor (R12605, EC 1.3.99.-). Catalysed by protoporphyrinogen IX oxidase: FSB75_18140.
10) Protoporphyrin => Heme. Protoporphyrin + Fe2+ <=> Heme + 2 H+ (R00310, EC 4.98.1.1). Catalysed by protoporphyrin/coproporphyrin ferrochelatase: FSB75_18145.

Further reactions:
  Uroporphyrinogen III => Precorrin 2. 2 S-Adenosyl-L-methionine + Uroporphyrinogen III <=> 2 S-Adenosyl-L-homocysteine + Precorrin 2 (R03194, EC 2.1.1.107). Catalysed by uroporphyrin-III C-methyltransferase: cobA (FSB75_08305).
  Cob(II)yrinate a,c diamide => Adenosyl cobyrinate a,c diamide. 2 ATP + 2 Cob(II)yrinate a,c diamide + [Reduced NADPH---hemoprotein reductase] <=> 2 Triphosphate + 2 Adenosyl cobyrinate a,c diamide + [Oxidized NADPH---hemoprotein reductase] (R12184, EC 2.5.1.17). Catalysed by cob(I)alamin adenosyltransferase: FSB75_11060.
  Coproporphyrin III => Fe-coproporphyrin III. Fe-coproporphyrin III + 2 H+ <=> Coproporphyrin III + Fe2+ (R11329, EC 4.99.1.9). Catalysed by protoporphyrin/coproporphyrin ferrochelatase: FSB75_18145.
  12,18-Didecarboxysiroheme <=> Fe-coproporphyrin III (R12001). Catalysed by Fe-coproporphyrin III synthase: FSB75_12395.
  Cob(I)yrinate a,c diamide => Adenosyl cobyrinate a,c diamide. Cob(I)yrinate a,c diamide + ATP <=> Adenosyl cobyrinate a,c diamide + Triphosphate (R05220, EC 2.5.1.17). Catalysed by cob(I)alamin adenosyltransferase: FSB75_11060.
  Uroporphyrinogen I => Coproporphyrinogen I. Uroporphyrinogen I <=> Coproporphyrinogen I + 4 CO2 (R04972, EC 4.1.1.37). Catalysed by uroporphyrinogen decarboxylase: hemE.
  Protoporphyrin => Magnesium protoporphyrin. ATP + Protoporphyrin + Magnesium cation + H2O <=> ADP + Orthophosphate + Magnesium protoporphyrin + 2 H+ (R03877, EC 6.6.1.1). Catalysed by magnesium chelatase subunit I: FSB75_04505.
  Bilirubin beta-diglucuronide => D-Urobilinogen. Bilirubin beta-diglucuronide + 2 H2O + 3 Reduced acceptor <=> D-Urobilinogen + 2 D-Glucuronate + 3 Acceptor (R04979, EC 3.2.1.31). Catalysed by beta-glucuronidase: FSB75_09840.
  Heme => Heme O. Heme + H2O + trans,trans-Farnesyl diphosphate <=> Heme O + Diphosphate (R07411, EC 2.5.1.141). Catalysed by heme o synthase: cyoE (FSB75_16180).
  Heme O => Heme A. Heme O + H2O + 2 Acceptor <=> Heme A + 2 Reduced acceptor (R07412, EC 1.17.99.9). Catalysed by heme a synthase: FSB75_15560.
  Cob(I)alamin => Cobamide coenzyme. ATP + Cob(I)alamin <=> Triphosphate + Cobamide coenzyme (R01492, EC 2.5.1.17). Catalysed by cob(I)alamin adenosyltransferase: FSB75_11060.
  Cobinamide => Adenosyl cobinamide. ATP + Cobinamide <=> Triphosphate + Adenosyl cobinamide (R07268, EC 2.5.1.17). Catalysed by cob(I)alamin adenosyltransferase: FSB75_11060.

This pathway is Porphyrin metabolism - Flavisolibacter ginsenosidimutans.
KEGG pathway fgg00860
Class: Metabolism > Metabolism of cofactors and vitamins

Modules complete in this genome:
  Heme biosynthesis, plants and bacteria, glutamate => heme (M00121)
